Organism: Vaccinium macrocarpon
Source: MapMan bin assignment (PLAZA 5.0)

Genes assigned to this bin (1):
- vmacro06372

MapMan bin: Phytohormone action > abscisic acid > perception and signalling > receptor activities > plasma membrane-localized receptor (GTG)
Identifier: 11.1.2.1.4
Parent bin: Phytohormone action > abscisic acid > perception and signalling > receptor activities
